One subsystem of 16bestgem Saccharina japonica, a genome-scale metabolic model of Saccharina japonica: 3 reactions and 2 genes.

reaction | equation | compartment | EC | gene rule | PMID
L-Cysteine:oxygen oxidoreductase | dioxygen + L-cysteine -> H+ + 3-sulfino-L-alanine | cytosol | - | (SJ14758) or (SJ16671) | -
rxn01758 | 3-sulfino-L-alanine + H2O + NAD+ -> L-cysteate + NADH + H+ | cytosol | - | - | -
hypotaurine:NAD+ oxidoreductase | hypotaurine + H2O + NAD+ -> taurine + NADH + H+ | cytosol | - | - | -

Genes: SJ14758, SJ16671

Subsystem: taurine biosynthesis I